Organism: Vaccinium macrocarpon
Source: MapMan bin assignment (PLAZA 5.0)

Subgroup 1 (3):
vmacro06084, vmacro11244, vmacro16356

Regulatory hypusination (5):
vmacro00113, vmacro02641, vmacro03822, vmacro06125, vmacro06273

MapMan bin: Protein biosynthesis > translation elongation > eEF5 poly-P/G elongation factor activity
Identifier: 17.5.3
Parent bin: Protein biosynthesis > translation elongation
Child terms with annotated genes: Protein biosynthesis > translation elongation > eEF5 poly-P/G elongation factor activity > poly-P/G elongation factor (eEF5/eIF5A) (3); Protein biosynthesis > translation elongation > eEF5 poly-P/G elongation factor activity > regulatory eEF5 hypusination (5)
